(R)-pantothenate biosynthesis in Moheibacter lacus

Class: Cofactor biosynthesis. Proteins placed by automatic annotation (unreviewed entries).

Sub-pathway: (R)-pantoate from 3-methyl-2-oxobutanoate
Step 1 of 2: 3-methyl-2-oxobutanoate hydroxymethyltransferase (EC 2.1.2.11). Genes: panB (HU137_09380, A0A838ZSN1)
  (6R)-5,10-methylene-5,6,7,8-tetrahydrofolate + 3-methyl-2-oxobutanoate + H2O = 2-dehydropantoate + (6S)-5,6,7,8-tetrahydrofolate [RHEA:11824]

Sub-pathway: beta-alanine from L-aspartate
Step 1 of 1: aspartate 1-decarboxylase (EC 4.1.1.11). Genes: panD (HU137_03520, A0A838ZNK2)
  L-aspartate + H(+) = beta-alanine + CO2 [RHEA:19497]

Sub-pathway: (R)-pantothenate from (R)-pantoate and beta-alanine
Step 1 of 1: pantoate--beta-alanine ligase (AMP-forming) (EC 6.3.2.1). Genes: panC (HU137_03515, A0A838ZML1)
  (R)-pantoate + beta-alanine + ATP = (R)-pantothenate + AMP + diphosphate + H(+) [RHEA:10912]
